Protoporphyrin-IX biosynthesis in Vagococcus fluvialis bH819

Class: Porphyrin-containing compound metabolism. Proteins placed by automatic annotation (unreviewed entries).

Sub-pathway: 5-aminolevulinate from L-glutamyl-tRNA(Glu)
Step 1 of 2: glutamyl-tRNA reductase (EC 1.2.1.70). Genes: hemA (FM121_09145, A0A1X6WPI1)
  (S)-4-amino-5-oxopentanoate + tRNA(Glu) + NADP(+) = L-glutamyl-tRNA(Glu) + NADPH + H(+) [RHEA:12344]
Step 2 of 2: glutamate-1-semialdehyde 2,1-aminomutase (EC 5.4.3.8). Genes: hemL (FM121_09165, A0A1X6WPR2)
  (S)-4-amino-5-oxopentanoate = 5-aminolevulinate [RHEA:14265]

Sub-pathway: coproporphyrinogen-III from 5-aminolevulinate
Step 1 of 4: porphobilinogen synthase (EC 4.2.1.24). Genes: FM121_09160 (A0A1X6WRG1)
  2 5-aminolevulinate = porphobilinogen + 2 H2O + H(+) [RHEA:24064]
Step 3 of 4: uroporphyrinogen-III synthase (EC 4.2.1.75). Genes: FM121_09155 (A0A1X6WPM9)
  hydroxymethylbilane = uroporphyrinogen III + H2O [RHEA:18965]

Sub-pathway: protoporphyrin-IX from protoporphyrinogen-IX
Step 1 of 1: protoporphyrinogen IX dehydrogenase (quinone) (EC 1.3.5.3). Genes: hemG (FM121_03400, A0A1X6WLH1)
  protoporphyrinogen IX + 3 a quinone = protoporphyrin IX + 3 a quinol [RHEA:65032]
  protoporphyrinogen IX + 3 a menaquinone = protoporphyrin IX + 3 a menaquinol [RHEA:27409]
  protoporphyrinogen IX + 3 a ubiquinone = protoporphyrin IX + 3 a ubiquinol [RHEA:63936]
